Valine, leucine and isoleucine biosynthesis - Modestobacter italicus
KEGG pathway mmar00290
Organism: Modestobacter italicus (Prokaryotes > Bacteria > Actinomycetota > Modestobacter)
The steps and any description are KEGG's general ones. This genome's genes are matched to them by orthology.
Class: Metabolism > Amino acid metabolism

Valine/isoleucine biosynthesis, pyruvate => valine / 2-oxobutanoate => isoleucine (module M00019, complete in this genome)
Step 1: Pyruvate => (S)-2-Acetolactate. (S)-2-Acetolactate + CO2 <=> 2 Pyruvate (R00226, EC 2.2.1.6). Catalysed by acetolactate synthase I/II/III large subunit: MODMU_1205, ilvI (MODMU_4480); acetolactate synthase I/III small subunit: ilvH (MODMU_4479).
Step 2: (S)-2-Acetolactate <=> 3-Hydroxy-3-methyl-2-oxobutanoic acid (R05071, EC 1.1.1.86). Catalysed by ketol-acid reductoisomerase: ilvC (MODMU_4478).
Step 3: 3-Hydroxy-3-methyl-2-oxobutanoic acid <=> (R)-2,3-Dihydroxy-3-methylbutanoate. (R)-2,3-Dihydroxy-3-methylbutanoate + NADP+ <=> 3-Hydroxy-3-methyl-2-oxobutanoic acid + NADPH + H+ (R04440, EC 1.1.1.86). Catalysed by ketol-acid reductoisomerase: ilvC.
Alternative to steps 2-3: (S)-2-Acetolactate => (R)-2,3-Dihydroxy-3-methylbutanoate. (R)-2,3-Dihydroxy-3-methylbutanoate + NADP+ <=> (S)-2-Acetolactate + NADPH + H+ (R04439, EC 1.1.1.86). Catalysed by ketol-acid reductoisomerase: ilvC.
Step 4: (R)-2,3-Dihydroxy-3-methylbutanoate => 3-Methyl-2-oxobutanoic acid. (R)-2,3-Dihydroxy-3-methylbutanoate <=> 3-Methyl-2-oxobutanoic acid + H2O (R04441, EC 4.2.1.9). Catalysed by dihydroxy-acid dehydratase: ilvD (MODMU_4483).
Step 5: 3-Methyl-2-oxobutanoic acid => L-Valine. L-Valine + 2-Oxoglutarate <=> 3-Methyl-2-oxobutanoic acid + L-Glutamate (R01214, EC 2.6.1.42). Catalysed by branched-chain amino acid aminotransferase: ilvE (MODMU_4366).
Step 6: New starting compound: 2-Oxobutanoate => (S)-2-Aceto-2-hydroxybutanoate. Pyruvate + 2-Oxobutanoate <=> (S)-2-Aceto-2-hydroxybutanoate + CO2 (R08648, EC 2.2.1.6). Catalysed by acetolactate synthase I/II/III large subunit: MODMU_1205, ilvI; acetolactate synthase I/III small subunit: ilvH.
Step 7: (S)-2-Aceto-2-hydroxybutanoate <=> (R)-3-Hydroxy-3-methyl-2-oxopentanoate (R05069, EC 1.1.1.86). Catalysed by ketol-acid reductoisomerase: ilvC.
Step 8: (R)-3-Hydroxy-3-methyl-2-oxopentanoate <=> (R)-2,3-Dihydroxy-3-methylpentanoate. (R)-2,3-Dihydroxy-3-methylpentanoate + NADP+ <=> (R)-3-Hydroxy-3-methyl-2-oxopentanoate + NADPH + H+ (R05068, EC 1.1.1.86). Catalysed by ketol-acid reductoisomerase: ilvC.
Step 9: (R)-2,3-Dihydroxy-3-methylpentanoate => (S)-3-Methyl-2-oxopentanoic acid. (R)-2,3-Dihydroxy-3-methylpentanoate <=> (S)-3-Methyl-2-oxopentanoic acid + H2O (R05070, EC 4.2.1.9). Catalysed by dihydroxy-acid dehydratase: ilvD.
Step 10: (S)-3-Methyl-2-oxopentanoic acid => L-Isoleucine. L-Isoleucine + 2-Oxoglutarate <=> (S)-3-Methyl-2-oxopentanoic acid + L-Glutamate (R02199, EC 2.6.1.42). Catalysed by branched-chain amino acid aminotransferase: ilvE.

Leucine biosynthesis, 2-oxoisovalerate => 2-oxoisocaproate (module M00432, complete in this genome)
Step 1: 3-Methyl-2-oxobutanoic acid + Acetyl-CoA => alpha-Isopropylmalate. alpha-Isopropylmalate + CoA <=> Acetyl-CoA + 3-Methyl-2-oxobutanoic acid + H2O (R01213, EC 2.3.3.13). Catalysed by 2-isopropylmalate synthase: leuA (MODMU_0583), leuA (MODMU_4472).
Step 2: alpha-Isopropylmalate <=> (2R,3S)-3-Isopropylmalate. alpha-Isopropylmalate <=> 2-Isopropylmaleate + H2O (R03968, EC 4.2.1.33). Catalysed by 3-isopropylmalate/(R)-2-methylmalate dehydratase large subunit: leuC (MODMU_4463); 3-isopropylmalate/(R)-2-methylmalate dehydratase small subunit: leuD (MODMU_4462). Then: (2R,3S)-3-Isopropylmalate <=> 2-Isopropylmaleate + H2O (R04001, EC 4.2.1.33). Catalysed by 3-isopropylmalate/(R)-2-methylmalate dehydratase large subunit: leuC; 3-isopropylmalate/(R)-2-methylmalate dehydratase small subunit: leuD.
Step 3: (2R,3S)-3-Isopropylmalate => 4-Methyl-2-oxopentanoate. (2R,3S)-3-Isopropylmalate + NAD+ <=> (2S)-2-Isopropyl-3-oxosuccinate + NADH + H+ (R04426, EC 1.1.1.85). Catalysed by 3-isopropylmalate dehydrogenase: leuB (MODMU_4474). Then: 4-Methyl-2-oxopentanoate + CO2 <=> (2S)-2-Isopropyl-3-oxosuccinate (R01652). Non-enzymatic.

Isoleucine biosynthesis, pyruvate => 2-oxobutanoate (module M00535, partly present)
Step 1: Pyruvate => (R)-2-Methylmalate. Reaction R07399. No gene is listed for this step.
Step 2: (R)-2-Methylmalate => 2-Methylmaleate. (R)-2-Methylmalate <=> 2-Methylmaleate + H2O (R03896, EC 4.2.1.35). Catalysed by 3-isopropylmalate/(R)-2-methylmalate dehydratase large subunit: leuC; 3-isopropylmalate/(R)-2-methylmalate dehydratase small subunit: leuD.
Step 3: 2-Methylmaleate => D-erythro-3-Methylmalate. 2-Methylmaleate + H2O <=> D-erythro-3-Methylmalate (R03898, EC 4.2.1.35). Catalysed by 3-isopropylmalate/(R)-2-methylmalate dehydratase large subunit: leuC; 3-isopropylmalate/(R)-2-methylmalate dehydratase small subunit: leuD.
Step 4: D-erythro-3-Methylmalate => 2-Oxobutanoate. 2-Oxobutanoate + CO2 + NADH + H+ <=> D-erythro-3-Methylmalate + NAD+ (R00994, EC 1.1.1.85). Catalysed by 3-isopropylmalate dehydrogenase: leuB.

Further reactions
L-Threonine => 2-Oxobutanoate. L-Threonine <=> 2-Oxobutanoate + Ammonia (R00996, EC 4.3.1.19). Catalysed by threonine dehydratase: ilvA (MODMU_5312), MODMU_5430, MODMU_0988.
L-Leucine <=> 4-Methyl-2-oxopentanoate. L-Leucine + 2-Oxoglutarate <=> 4-Methyl-2-oxopentanoate + L-Glutamate (R01090, EC 2.6.1.42). Catalysed by branched-chain amino acid aminotransferase: ilvE.

Modules complete in this genome
Valine/isoleucine biosynthesis, pyruvate => valine / 2-oxobutanoate => isoleucine (M00019)
Isoleucine biosynthesis, threonine => 2-oxobutanoate => isoleucine (M00570)
Leucine biosynthesis, 2-oxoisovalerate => 2-oxoisocaproate (M00432)
